# Methane metabolism - Agrobacterium larrymoorei
KEGG pathway alf00680
Organism: Agrobacterium larrymoorei (Prokaryotes > Bacteria > Alphaproteobacteria > Agrobacterium)
The steps and any description are KEGG's general ones. This genome's genes are matched to them by orthology.
Class: Metabolism > Energy metabolism

Serine biosynthesis, glycerate-3P => serine (module M00020, complete in this genome)
Step 1: 3-Phospho-D-glycerate => 3-Phosphonooxypyruvate. 3-Phospho-D-glycerate + NAD+ <=> 3-Phosphonooxypyruvate + NADH + H+ (R01513, EC 1.1.1.95). Catalysed by D-3-phosphoglycerate dehydrogenase / 2-oxoglutarate reductase: CFBP5473_03610.
Step 2: 3-Phosphonooxypyruvate => O-Phospho-L-serine. O-Phospho-L-serine + 2-Oxoglutarate <=> 3-Phosphonooxypyruvate + L-Glutamate (R04173, EC 2.6.1.52). Catalysed by phosphoserine aminotransferase: CFBP5473_03605.
Step 3: O-Phospho-L-serine => L-Serine. O-Phospho-L-serine + H2O <=> L-Serine + Orthophosphate (R00582, EC 3.1.3.3). Catalysed by phosphoserine phosphatase: serB (CFBP5473_05865).

Further reactions
* Glycine => L-Serine. 5,10-Methylenetetrahydrofolate + Glycine + H2O <=> Tetrahydrofolate + L-Serine (R00945, EC 2.1.2.1). Catalysed by glycine hydroxymethyltransferase: CFBP5473_20680.
* D-Glycerate => 2-Phospho-D-glycerate. D-Glycerate + ATP <=> 2-Phospho-D-glycerate + ADP (R08572, EC 2.7.1.165). Catalysed by glycerate 2-kinase: CFBP5473_24320, CFBP5473_08855, CFBP5473_24520.
* 2-Phospho-D-glycerate <=> Phosphoenolpyruvate. 2-Phospho-D-glycerate <=> Phosphoenolpyruvate + H2O (R00658, EC 4.2.1.11). Catalysed by enolase 1/2/3: CFBP5473_08485.
* Oxaloacetate => (S)-Malate. (S)-Malate + NAD+ <=> Oxaloacetate + NADH + H+ (R00342, EC 1.1.1.37). Catalysed by malate dehydrogenase: mdh (CFBP5473_02210).
* Acetate <=> Acetyl-CoA. ATP + Acetate + CoA <=> AMP + Diphosphate + Acetyl-CoA (R00235, EC 6.2.1.1). Catalysed by acetyl-CoA synthetase: acs (CFBP5473_01745).
* (2R)-3-Sulfolactate => 3-Sulfopyruvate. (2R)-3-Sulfolactate + NAD+ <=> 3-Sulfopyruvate + NADH + H+ (R07136, EC 1.1.1.37). Catalysed by malate dehydrogenase: mdh.
* Glycerone phosphate <=> D-Fructose 1,6-bisphosphate. D-Fructose 1,6-bisphosphate <=> Glycerone phosphate + D-Glyceraldehyde 3-phosphate (R01068, EC 4.1.2.13). Catalysed by fructose-bisphosphate aldolase, class I: CFBP5473_03385; fructose-bisphosphate aldolase, class II: CFBP5473_15605.
* L-Serine => 5,10-Methylenetetrahydromethanopterin. L-Serine + 5,6,7,8-Tetrahydromethanopterin <=> 5,10-Methylenetetrahydromethanopterin + Glycine + H2O (R09099, EC 2.1.2.1). Catalysed by glycine hydroxymethyltransferase: CFBP5473_20680.
* 2-Phospho-D-glycerate <=> 3-Phospho-D-glycerate (R01518, EC 5.4.2.11). Catalysed by 2,3-bisphosphoglycerate-dependent phosphoglycerate mutase: CFBP5473_14370, CFBP5473_00205.
* S-(Hydroxymethyl)glutathione => S-Formylglutathione. S-(Hydroxymethyl)glutathione + NAD+ <=> S-Formylglutathione + NADH + H+ (R06983, EC 1.1.1.284). Catalysed by S-(hydroxymethyl)glutathione dehydrogenase / alcohol dehydrogenase: CFBP5473_05210.
* S-Formylglutathione => Formate. S-Formylglutathione + H2O <=> Formate + Glutathione (R00527, EC 3.1.2.12). Catalysed by S-formylglutathione hydrolase: fghA (CFBP5473_08115).

Modules complete in this genome
* Serine biosynthesis, glycerate-3P => serine (M00020)
